NAD biosynthesis in Prochlorococcus marinus sub marinus CCMP1375 SS120

Genome GCF_000007925.1 (Cyanobacteriota); 6 of 9 orthologous groups present.

- NadB, Aspartate oxidase (COG0029; EC 1.4.3.16): PRO_RS00595 (WP_011124274.1, 552 aa)
- NadA, Quinolinate synthase (COG0379; EC 2.5.1.72): PRO_RS04990 (WP_011125165.1, 343 aa)
- NadC, Nicotinate-nucleotide pyrophosphorylase (COG0157; EC 2.4.2.19): PRO_RS01070 (WP_011124368.1, 287 aa)
- NadD, Nicotinate mononucleotide adenylyltransferase (COG1057; EC 2.7.7.18): PRO_RS07820 (WP_011125748.1, 195 aa)
- NadE, NAD+ synthase (COG0171; EC 6.3.1.5): PRO_RS07825 (WP_011125749.1, 564 aa)
- PncC, Nicotinamide mononucleotide deamidase (COG1546; EC 3.5.1.42): PRO_RS01450 (WP_011124444.1, 423 aa)
Not found in this genome: PncB (COG1488), NadR (COG1056), NadR3 (COG3172)
